RNA biosynthesis > RNA polymerase II-dependent transcription > transcription initiation > SNAP snRNA transcription factor complex
Marchantia polymorpha, MapMan bin assignment (MapMan store resource 538)

Identifier: 15.3.3.7
Parent bin: RNA biosynthesis > RNA polymerase II-dependent transcription > transcription initiation
Child terms with annotated genes: RNA biosynthesis > RNA polymerase II-dependent transcription > transcription initiation > SNAP snRNA transcription factor complex > component SNAPC1 (1); RNA biosynthesis > RNA polymerase II-dependent transcription > transcription initiation > SNAP snRNA transcription factor complex > component SNAPC3/SRD2 (1); RNA biosynthesis > RNA polymerase II-dependent transcription > transcription initiation > SNAP snRNA transcription factor complex > component SNAPC4 (1)

RNA biosynthesis > RNA polymerase II-dependent transcription > transcription initiation > SNAP snRNA transcription factor complex > component SNAPC1 (1):
mapoly0001s0311

RNA biosynthesis > RNA polymerase II-dependent transcription > transcription initiation > SNAP snRNA transcription factor complex > component SNAPC3/SRD2 (1):
- mapoly0028s0050

RNA biosynthesis > RNA polymerase II-dependent transcription > transcription initiation > SNAP snRNA transcription factor complex > component SNAPC4 (1):
mapoly0061s0069
